Organism: Zostera marina
Source: MapMan bin assignment (PLAZA 5.0)

Genes assigned to this bin (2):
- Zosma01g11680
- Zosma06g00740

MapMan bin: Nutrient uptake > metal homeostasis > iron > regulation > iron-binding sensor (HRZ/BRUTUS)
Identifier: 25.4.2.1.1
Parent bin: Nutrient uptake > metal homeostasis > iron > regulation
